Organism: Trinickia fusca. Proteins placed by automatic annotation (unreviewed entries).

Sub-pathway: phenylpyruvate from prephenate
Step 1 of 1: prephenate dehydratase (EC 4.2.1.51); chorismate mutase (EC 5.4.99.5). Genes: pheA (D7S89_15645, A0A494XAY7), pheA (D7S89_00540, A0A494XWX7)
  prephenate + H(+) = 3-phenylpyruvate + CO2 + H2O [RHEA:21648]
  chorismate = prephenate [RHEA:13897]

Not placed at a step:
Other members. Genes: pheA (D7S89_13440, A0A494XI72)

Pathway: L-phenylalanine biosynthesis (amino-acid biosynthesis) in Trinickia fusca.
